DTDP-L-rhamnose biosynthesis in Pseudoclavibacter caeni

Class: Carbohydrate biosynthesis. Proteins placed by automatic annotation (unreviewed entries).

Other members. Genes: F8O02_01545 (A0A7C8FYY5)
